Pathway: Caprolactam degradation - Rhizobium sp. Kim5
KEGG pathway rhk00930
Organism: Rhizobium sp. Kim5 (Prokaryotes > Bacteria > Alphaproteobacteria > Rhizobium)
Projected from a reference pathway through KEGG orthologs, so not all of it need apply to this organism.
Class: Metabolism > Xenobiotics biodegradation and metabolism

## Reactions
- epsilon-Caprolactone => 6-Hydroxyhexanoic acid. epsilon-Caprolactone + H2O <=> 6-Hydroxyhexanoic acid (R03751, EC 3.1.1.17, 3.1.1.83). Catalysed by gluconolactonase: Kim5_CH04067, Kim5_PD00514, Kim5_PD00550; epsilon-lactone hydrolase: Kim5_CH01851.
- 5-Carboxy-2-pentenoyl-CoA => (3S)-3-Hydroxyadipyl-CoA. 5-Carboxy-2-pentenoyl-CoA + H2O <=> (3S)-3-Hydroxyadipyl-CoA (R06942, EC 4.2.1.17). Catalysed by enoyl-CoA hydratase: fadB (Kim5_CH00375); 3-hydroxyacyl-CoA dehydrogenase / enoyl-CoA hydratase / 3-hydroxybutyryl-CoA epimerase: fadJ (Kim5_CH00593).
- (3S)-3-Hydroxyadipyl-CoA => 3-Oxoadipyl-CoA. (3S)-3-Hydroxyadipyl-CoA + NAD+ <=> 3-Oxoadipyl-CoA + NADH + H+ (R06941, EC 1.1.1.35). Catalysed by 3-hydroxyacyl-CoA dehydrogenase / enoyl-CoA hydratase / 3-hydroxybutyryl-CoA epimerase: fadJ.
